Organism: Rosa chinensis. Proteins placed by automatic annotation (unreviewed entries).

Sub-pathway: L-leucine from 3-methyl-2-oxobutanoate
Step 1 of 4: 2-isopropylmalate synthase (EC 2.3.3.13). Genes: RchiOBHm_Chr2g0116551 (A0A2P6RR96)
  3-methyl-2-oxobutanoate + acetyl-CoA + H2O = (2S)-2-isopropylmalate + CoA + H(+) [RHEA:21524]
Step 3 of 4: 3-isopropylmalate dehydrogenase (EC 1.1.1.85). Genes: RchiOBHm_Chr2g0133821 (A0A2P6RVN8)
  (2R,3S)-3-isopropylmalate + NAD(+) = 4-methyl-2-oxopentanoate + CO2 + NADH [RHEA:32271]

Not placed at a step:
Other members. Genes: RchiOBHm_Chr4g0395521 (A0A2P6QRI6), RchiOBHm_Chr4g0395531 (A0A2P6QRM1)

Pathway: L-leucine biosynthesis (amino-acid biosynthesis) in Rosa chinensis.
